# Vesicle trafficking > post-Golgi trafficking > clathrin coated vesicle (CCV) machinery > CCV accessory factor activities > clathrin assembly protein (PICALM9)

Organism: Aegilops tauschii
Source: MapMan bin assignment (PLAZA 5.0)

Genes assigned to this bin (1):
- AET5Gv20690600

Identifier: 22.3.1.8.5
Parent bin: Vesicle trafficking > post-Golgi trafficking > clathrin coated vesicle (CCV) machinery > CCV accessory factor activities
